L-threonine biosynthesis in Leucosporidium creatinivorum

Class: Amino-acid biosynthesis. Proteins placed by automatic annotation (unreviewed entries).

Sub-pathway: L-threonine from L-aspartate
Step 3 of 5: homoserine dehydrogenase (EC 1.1.1.3). Genes: BCR35DRAFT_273834 (A0A1Y2G6M9)
  L-homoserine + NADP(+) = L-aspartate 4-semialdehyde + NADPH + H(+) [RHEA:15761]
Step 4 of 5: homoserine kinase (EC 2.7.1.39). Genes: BCR35DRAFT_308161 (A0A1Y2ED10)
  L-homoserine + ATP = O-phospho-L-homoserine + ADP + H(+) [RHEA:13985]

Not placed at a step:
Other members. Genes: BCR35DRAFT_303344 (A0A1Y2FL40)
